Carbohydrate-active enzymes of one genome, by CAZy family (locus or protein name [GenBank protein]).
Glycoside Hydrolases (GH) in 16 proteins; GlycosylTransferases (GT) in 63 proteins; Polysaccharide Lyases (PL) in 1 proteins; Carbohydrate Esterases (CE) in 1 proteins; Carbohydrate-Binding Modules (CBM) in 3 proteins

GH3
  DPRO_2884 [SOB59794.1]
GH15
  DPRO_1099 (fragment) [SOB57984.1]
  DPRO_1102 (fragment) [SOB57987.1]
GH23
  DPRO_0052 (MltC) [SOB56929.1]
  DPRO_1761 (MltF) [SOB58661.1]
GH23+CBM50
  DPRO_2230 (LysM) [SOB59135.1]
GH23+CBM50+CBM50+CBM50
  DPRO_1676 [SOB58576.1]
GH24
  DPRO_3705 [SOB60621.1]
GH28
  DPRO_1656 [SOB58556.1]
GH57
  DPRO_3559 [SOB60475.1]
GH65
  DPRO_3302 [SOB60214.1]
GH102
  DPRO_0068 [SOB56945.1]
  DPRO_0726 [SOB57613.1]
GH103
  DPRO_0133 [SOB57012.1]
GH133
  DPRO_3561 [SOB60477.1]
GHnc
  DPRO_1857 [SOB58757.1]
GT1
  DPRO_1684 [SOB58584.1]
  DPRO_1805 [SOB58705.1]
GT2
  DPRO_2985 (EpsE) [SOB59895.1]
  DPRO_3004 [SOB59914.1]
  DPRO_2545 [SOB59454.1]
  DPRO_3001 [SOB59911.1]
  DPRO_2922 [SOB59832.1]
  DPRO_4019 [SOB60938.1]
  DPRO_0135 [SOB57014.1]
  DPRO_1743 [SOB58643.1]
  DPRO_1457 [SOB58352.1]
  DPRO_3175 [SOB60087.1]
  DPRO_0011 [SOB56886.1]
  DPRO_3002 [SOB59912.1]
  DPRO_0677 [SOB57561.1]
  DPRO_3886 [SOB60804.1]
  DPRO_3853 [SOB60770.1]
  DPRO_1456 [SOB58351.1]
  DPRO_2897 [SOB59807.1]
GT2+GT2
  DPRO_3170 [SOB60082.1]
GT2+GTnc
  DPRO_PA0007 [SOB62131.1]
GT3+GT35
  DPRO_3558 [SOB60474.1]
GT4
  DPRO_1742 [SOB58642.1]
  DPRO_4020 [SOB60939.1]
  DPRO_1459 [SOB58354.1]
  DPRO_0134 [SOB57013.1]
  DPRO_2176 [SOB59080.1]
  DPRO_2180 [SOB59084.1]
  DPRO_1458 [SOB58353.1]
  DPRO_0629 [SOB57513.1]
  DPRO_3560 [SOB60476.1]
  DPRO_3174 [SOB60086.1]
  DPRO_1683 [SOB58583.1]
  DPRO_1328 [SOB58218.1]
  DPRO_1803 [SOB58703.1]
  DPRO_2043 [SOB58947.1]
  DPRO_0673 [SOB57557.1]
  DPRO_1698 [SOB58598.1]
  DPRO_2122 (KanE) [SOB59026.1]
  DPRO_1655 (fragment) [SOB58555.1]
  DPRO_0674 [SOB57558.1]
  DPRO_1324 [SOB58214.1]
GT8
  DPRO_3172 [SOB60084.1]
GT9
  DPRO_0400 [SOB57280.1]
  DPRO_0047 [SOB56924.1]
  DPRO_1460 [SOB58355.1]
  DPRO_1497 [SOB58391.1]
  DPRO_2428 [SOB59335.1]
GT19
  DPRO_2914 (LpxB) [SOB59824.1]
GT20
  DPRO_1423 (OtsA) [SOB58317.1]
GT28
  DPRO_2694 (MurG) [SOB59603.1]
GT30
  DPRO_3942 [SOB60861.1]
GT51
  DPRO_1245 [SOB58132.1]
GT107+GT107
  DPRO_PA0005 (LipA) [SOB62129.1]
  DPRO_3157 (LipA) [SOB60069.1]
GT119
  DPRO_2695 (FtsW) [SOB59604.1]
  DPRO_1566 (MrdB) [SOB58464.1]
GT121
  DPRO_1322 [SOB58212.1]
GTnc
  DPRO_1325 [SOB58215.1]
GTnc+GT4
  DPRO_1323 [SOB58213.1]
PL38
  DPRO_3126 [SOB60038.1]
CE11
  DPRO_0199 (LpxC) [SOB57078.1]
CBM48
  DPRO_0420 [SOB57300.1]

Name of this entry: Pseudodesulfovibrio profundus 500-1.